EMBL GEMs Rhodoferax fermentans JCM 7819: Transport, Inner Membrane (part 1 of 2)
Organism: Rhodoferax fermentans JCM 7819
162 reactions and 129 genes.
The model file names no subsystems; reactions are grouped by the subsystem or pathway that their identifiers have in BiGG, VMH, KEGG or MetaCyc, so a group may be only a fragment of its pathway.

1. 2-Acyl-sn-glycero-3-phosphatidate (n-C12:0) transporter via facilitated diffusion (periplasm) (2AGPA120tipp)
   2-dodecanoyl-sn-glycerol 3-phosphate [periplasm] -> 2-dodecanoyl-sn-glycerol 3-phosphate [cytosol]
   Genes: WP_078365439.1

2. 2-Acyl-sn-glycero-3-phosphatidate (n-C14:0) transporter via facilitated diffusion (periplasm) (2AGPA140tipp)
   2-tetradecanoyl-sn-glycerol 3-phosphate [periplasm] -> 2-tetradecanoyl-sn-glycerol 3-phosphate [cytosol]
   Genes: WP_078365439.1

3. 2-Acyl-sn-glycero-3-phosphatidate (n-C14:1) transporter via facilitated diffusion (periplasm) (2AGPA141tipp)
   2-tetradec-7-enoyl-sn-glycerol 3-phosphate [periplasm] -> 2-tetradec-7-enoyl-sn-glycerol 3-phosphate [cytosol]
   Genes: WP_078365439.1

4. 2-Acyl-sn-glycero-3-phosphatidate (n-C16:0) transporter via facilitated diffusion (periplasm) (2AGPA160tipp)
   2-hexadecanoyl-sn-glycerol 3-phosphate [periplasm] -> 2-hexadecanoyl-sn-glycerol 3-phosphate [cytosol]
   Genes: WP_078365439.1

5. 2-Acyl-sn-glycero-3-phosphatidate (n-C16:1) transporter via facilitated diffusion (periplasm) (2AGPA161tipp)
   2-hexadec-9-enoyl-sn-glycerol 3-phosphate [periplasm] -> 2-hexadec-9-enoyl-sn-glycerol 3-phosphate [cytosol]
   Genes: WP_078365439.1

6. 2-Acyl-sn-glycero-3-phosphatidate (n-C18:0) transporter via facilitated diffusion (periplasm) (2AGPA180tipp)
   2-octadecanoyl-sn-glycerol 3-phosphate [periplasm] -> 2-octadecanoyl-sn-glycerol 3-phosphate [cytosol]
   Genes: WP_078365439.1

7. 2-Acyl-sn-glycero-3-phosphatidate (n-C18:1) transporter via facilitated diffusion (periplasm) (2AGPA181tipp)
   2-octadec-11-enoyl-sn-glycerol 3-phosphate [periplasm] -> 2-octadec-11-enoyl-sn-glycerol 3-phosphate [cytosol]
   Genes: WP_078365439.1

8. 2-Acyl-sn-glycero-3-phosphoethanolamine (n-C12:0) transporter via facilitated diffusion (periplasm) (2AGPE120tipp)
   2-Acyl-sn-glycero-3-phosphoethanolamine (n-C12:0) [periplasm] -> 2-Acyl-sn-glycero-3-phosphoethanolamine (n-C12:0) [cytosol]
   Genes: WP_078365439.1

9. 2-Acyl-sn-glycero-3-phosphoethanolamine (n-C14:0) transporter via facilitated diffusion (periplasm) (2AGPE140tipp)
   2-Acyl-sn-glycero-3-phosphoethanolamine (n-C14:0) [periplasm] -> 2-Acyl-sn-glycero-3-phosphoethanolamine (n-C14:0) [cytosol]
   Genes: WP_078365439.1

10. 2-Acyl-sn-glycero-3-phosphoethanolamine (n-C14:1) transporter via facilitated diffusion (periplasm) (2AGPE141tipp)
   2-Acyl-sn-glycero-3-phosphoethanolamine (n-C14:1) [periplasm] -> 2-Acyl-sn-glycero-3-phosphoethanolamine (n-C14:1) [cytosol]
   Genes: WP_078365439.1

11. 2-Acyl-sn-glycero-3-phosphoethanolamine (n-C16:0) transporter via facilitated diffusion (periplasm) (2AGPE160tipp)
   2-Acyl-sn-glycero-3-phosphoethanolamine (n-C16:0) [periplasm] -> 2-Acyl-sn-glycero-3-phosphoethanolamine (n-C16:0) [cytosol]
   Genes: WP_078365439.1

12. 2-Acyl-sn-glycero-3-phosphoethanolamine (n-C16:1) transporter via facilitated diffusion (periplasm) (2AGPE161tipp)
   2-Acyl-sn-glycero-3-phosphoethanolamine (n-C16:1) [periplasm] -> 2-Acyl-sn-glycero-3-phosphoethanolamine (n-C16:1) [cytosol]
   Genes: WP_078365439.1

13. 2-Acyl-sn-glycero-3-phosphoethanolamine (n-C18:0) transporter via facilitated diffusion (periplasm) (2AGPE180tipp)
   2-Acyl-sn-glycero-3-phosphoethanolamine (n-C18:0) [periplasm] -> 2-Acyl-sn-glycero-3-phosphoethanolamine (n-C18:0) [cytosol]
   Genes: WP_078365439.1

14. 2-Acyl-sn-glycero-3-phosphoethanolamine (n-C18:1) transporter via facilitated diffusion (periplasm) (2AGPE181tipp)
   2-Acyl-sn-glycero-3-phosphoethanolamine (n-C18:1) [periplasm] -> 2-Acyl-sn-glycero-3-phosphoethanolamine (n-C18:1) [cytosol]
   Genes: WP_078365439.1

15. 2-Acyl-sn-glycero-3-phosphoglycerol (n-C12:0) transporter via facilitated diffusion (periplasm) (2AGPG120tipp)
   2-Acyl-sn-glycero-3-phosphoglycerol (n-C12:0) [periplasm] -> 2-Acyl-sn-glycero-3-phosphoglycerol (n-C12:0) [cytosol]
   Genes: WP_078365439.1

16. 2-Acyl-sn-glycero-3-phosphoglycerol (n-C14:0) transporter via facilitated diffusion (periplasm) (2AGPG140tipp)
   2-Acyl-sn-glycero-3-phosphoglycerol (n-C14:0) [periplasm] -> 2-Acyl-sn-glycero-3-phosphoglycerol (n-C14:0) [cytosol]
   Genes: WP_078365439.1

17. 2-Acyl-sn-glycero-3-phosphoglycerol (n-C14:1) transporter via facilitated diffusion (periplasm) (2AGPG141tipp)
   2-Acyl-sn-glycero-3-phosphoglycerol (n-C14:1) [periplasm] -> 2-Acyl-sn-glycero-3-phosphoglycerol (n-C14:1) [cytosol]
   Genes: WP_078365439.1

18. 2-Acyl-sn-glycero-3-phosphoglycerol (n-C16:0) transporter via facilitated diffusion (periplasm) (2AGPG160tipp)
   2-Acyl-sn-glycero-3-phosphoglycerol (n-C16:0) [periplasm] -> 2-Acyl-sn-glycero-3-phosphoglycerol (n-C16:0) [cytosol]
   Genes: WP_078365439.1

19. 2-Acyl-sn-glycero-3-phosphoglycerol (n-C16:1) transporter via facilitated diffusion (periplasm) (2AGPG161tipp)
   2-Acyl-sn-glycero-3-phosphoglycerol (n-C16:1) [periplasm] -> 2-Acyl-sn-glycero-3-phosphoglycerol (n-C16:1) [cytosol]
   Genes: WP_078365439.1

20. 2-Acyl-sn-glycero-3-phosphoglycerol (n-C18:0) transporter via facilitated diffusion (periplasm) (2AGPG180tipp)
   2-Acyl-sn-glycero-3-phosphoglycerol (n-C18:0) [periplasm] -> 2-Acyl-sn-glycero-3-phosphoglycerol (n-C18:0) [cytosol]
   Genes: WP_078365439.1

21. 2-Acyl-sn-glycero-3-phosphoglycerol (n-C18:1) transporter via facilitated diffusion (periplasm) (2AGPG181tipp)
   2-Acyl-sn-glycero-3-phosphoglycerol (n-C18:1) [periplasm] -> 2-Acyl-sn-glycero-3-phosphoglycerol (n-C18:1) [cytosol]
   Genes: WP_078365439.1

22. 2DHGLCNkt tpp (2DHGLCNkt_tpp)
   H+ [periplasm] + 2-Dehydro-D-gluconate [periplasm] -> H+ [cytosol] + 2-Dehydro-D-gluconate [cytosol]

23. 3,4DHBZ1t LPAREN pp RPAREN (3_4DHBZ1t_pp)
   H+ [periplasm] + 3,4-Dihydroxybenzoate [periplasm] <-> H+ [cytosol] + 3,4-Dihydroxybenzoate [cytosol]

24. H+/Isovalerate symport (periplasm) (3MBt2pp)
   H+ [periplasm] + 3-Methylbutanoic acid [periplasm] -> H+ [cytosol] + 3-Methylbutanoic acid [cytosol]
   Genes: WP_078366097.1

25. Na+/Isovalerate symport (periplasm) (3MBt4pp)
   Sodium [periplasm] + 3-Methylbutanoic acid [periplasm] -> Sodium [cytosol] + 3-Methylbutanoic acid [cytosol]
   Genes: WP_078366097.1

26. 4 hydroxyphenylacetate transport in via proton symport periplasm (4HOXPACt2pp)
   H+ [periplasm] + 4-Hydroxyphenylacetate [periplasm] -> H+ [cytosol] + 4-Hydroxyphenylacetate [cytosol]
   Genes: WP_078364489.1

27. Acetate reversible transport via proton symport (periplasm) (ACt2rpp)
   Acetate [periplasm] + H+ [periplasm] <-> Acetate [cytosol] + H+ [cytosol]
   Genes: WP_078366097.1

28. Na+/Acetate symport (periplasm) (ACt4pp)
   Acetate [periplasm] + Sodium [periplasm] <-> Acetate [cytosol] + Sodium [cytosol]
   Genes: WP_078364286.1 or WP_078366097.1

29. Adenosine transport in via proton symport (periplasm) (ADNt2pp)
   Adenosine [periplasm] + H+ [periplasm] <-> Adenosine [cytosol] + H+ [cytosol]

30. D-alanyl-D-alanine (DalaDala) transport via ABC system (periplasm) (ALAALAabcpp)
   ATP [cytosol] + H2O [cytosol] + D-Alanyl-D-alanine [periplasm] -> ADP [cytosol] + D-Alanyl-D-alanine [cytosol] + H+ [cytosol] + Phosphate [cytosol]
   Genes: (WP_078363688.1 and WP_078363689.1 and WP_078363690.1 and WP_078363691.1 and WP_078363692.1) or (WP_078365277.1 and WP_078365937.1 and WP_078365939.1 and WP_078365940.1 and WP_078366999.1)

31. Arsenite transporter via sodium antiport (periplasm) (ASO3t4pp)
   Arsenite [cytosol] + Sodium [periplasm] -> Sodium [cytosol] + Arsenite [periplasm]
   Genes: WP_078363275.1

32. Arsenite efflux via ATP hydrolysis (periplasm) (ASO3t8pp), EC 3.6.3.16
   Arsenite [cytosol] + ATP [cytosol] + H2O [cytosol] -> ADP [cytosol] + H+ [cytosol] + Phosphate [cytosol] + Arsenite [periplasm]
   Genes: WP_078365153.1

33. L-aspartate transport via ABC system (periplasm) (ASPabcpp), EC 3.6.3.21
   ATP [cytosol] + H2O [cytosol] + L-Aspartate [periplasm] -> ADP [cytosol] + L-Aspartate [cytosol] + H+ [cytosol] + Phosphate [cytosol]
   Genes: WP_078363824.1 and WP_078363825.1 and WP_078363826.1 and WP_078363827.1

34. L-aspartate transport in via proton symport (periplasm) (ASPt2pp)
   L-Aspartate [periplasm] + H+ [periplasm] -> L-Aspartate [cytosol] + H+ [cytosol]
   Genes: WP_078363804.1

35. Butyrate transport via proton symport, reversible (periplasm) (BUTt2rpp)
   Butyrate (n-C4:0) [periplasm] + H+ [periplasm] <-> Butyrate (n-C4:0) [cytosol] + H+ [cytosol]
   Genes: WP_078366097.1

36. Butyrate transport via sodium symport (periplasm) (BUTt4pp)
   Butyrate (n-C4:0) [periplasm] + Sodium [periplasm] -> Butyrate (n-C4:0) [cytosol] + Sodium [cytosol]
   Genes: WP_078366097.1

37. Cadmium (Cd+2) transport out via proton antiport (periplasm) (CD2t4pp)
   Cadmium [cytosol] + H+ [periplasm] + Potassium [periplasm] -> H+ [cytosol] + Potassium [cytosol] + Cadmium [periplasm]
   Genes: WP_078363160.1 and WP_078363161.1 and WP_078363162.1 and WP_078364630.1

38. L-Cysteinylglycine (Cys-Gly) transport via ABC system (periplasm) (CGLYabcpp)
   ATP [cytosol] + H2O [cytosol] + Cys-Gly [periplasm] -> ADP [cytosol] + Cys-Gly [cytosol] + H+ [cytosol] + Phosphate [cytosol]
   Genes: WP_078363688.1 and WP_078363689.1 and WP_078363690.1 and WP_078363691.1 and WP_078363692.1

39. Choline transport via ABC system (periplasm) (CHLabcpp)
   ATP [cytosol] + H2O [cytosol] + Choline [periplasm] -> ADP [cytosol] + Choline [cytosol] + H+ [cytosol] + Phosphate [cytosol]
   Genes: WP_078364313.1 and WP_078364314.1 and WP_078364315.1 and WP_078364316.1

40. CO2 transporter via diffusion (periplasm) (CO2tpp)
   CO2 [periplasm] <-> CO2 [cytosol]
   Genes: none (spontaneous)

41. Cobalt transport out via proton antiporter (periplasm) (COBALTt4pp)
   Co2+ [cytosol] + H+ [periplasm] + Potassium [periplasm] -> H+ [cytosol] + Potassium [cytosol] + Co2+ [periplasm]
   Genes: WP_078363160.1 and WP_078363161.1 and WP_078363162.1 and WP_078364630.1

42. L-carnitine outward transport (H+ antiport) (CRNt2rpp)
   L-Carnitine [periplasm] + H+ [periplasm] <-> L-Carnitine [cytosol] + H+ [cytosol]
   Genes: WP_078363469.1

43. Crotonobetaine transport via ABC system (periplasm) (CTBTabcpp)
   ATP [cytosol] + H2O [cytosol] + Crotonobetaine [periplasm] -> ADP [cytosol] + Crotonobetaine [cytosol] + H+ [cytosol] + Phosphate [cytosol]

44. Cronobetaine outward transport (H+ antiport) (CTBTt2rpp)
   Crotonobetaine [periplasm] + H+ [periplasm] <-> Crotonobetaine [cytosol] + H+ [cytosol]
   Genes: WP_078363469.1

45. Cytidine transport in via proton symport (periplasm) (CYTDt2pp)
   Cytidine [periplasm] + H+ [periplasm] <-> Cytidine [cytosol] + H+ [cytosol]

46. D-alanine transport in via proton symport (periplasm) (DALAt2pp)
   D-Alanine [periplasm] + H+ [periplasm] -> D-Alanine [cytosol] + H+ [cytosol]

47. Ethanol reversible transport via diffusion (periplasm) (ETOHtrpp)
   Ethanol [periplasm] <-> Ethanol [cytosol]
   Genes: none (spontaneous)

48. Fatty-acid--CoA ligase (isobutanoate transport via vectoral Co-A coupling) (FACOAL40It2pp)
   ATP [cytosol] + CoA [cytosol] + H+ [periplasm] + Isobutyrate [periplasm] -> AMP [cytosol] + H+ [cytosol] + Diphosphate [cytosol] + Isobutyryl-CoA [cytosol]
   Genes: WP_078365099.1

49. Fatty-acid--CoA ligase (butanoate transport via vectoral Co-A coupling) (FACOAL40t2pp)
   ATP [cytosol] + CoA [cytosol] + Butyrate (n-C4:0) [periplasm] + H+ [periplasm] -> AMP [cytosol] + Butanoyl-CoA [cytosol] + H+ [cytosol] + Diphosphate [cytosol]
   Genes: WP_078365099.1

50. Fatty-acid--CoA ligase (isovalerate transport via vectoral Co-A coupling) (FACOAL50It2pp)
   ATP [cytosol] + CoA [cytosol] + H+ [periplasm] + 3-Methylbutanoic acid [periplasm] -> AMP [cytosol] + H+ [cytosol] + Diphosphate [cytosol] + Isovaleryl-CoA [cytosol]
   Genes: WP_078365099.1

51. Iron (III) transport via ABC system (GTP) (periplasm) (FE3Gabcpp)
   GTP [cytosol] + H2O [cytosol] + Fe3+ [periplasm] -> Fe3+ [cytosol] + GDP [cytosol] + H+ [cytosol] + Phosphate [cytosol]
   Genes: WP_078364064.1

52. Enterochelin transport2 via ABC system periplasm (FEENTER2tpp)
   ATP [cytosol] + Enterochelin [cytosol] + H2O [cytosol] -> ADP [cytosol] + H+ [cytosol] + Phosphate [cytosol] + Enterochelin [periplasm]
   Genes: WP_078363290.1

53. Enterochelin transport (secretion) (FEENTERtpp)
   Enterochelin [cytosol] + H+ [periplasm] -> H+ [cytosol] + Enterochelin [periplasm]
   Genes: WP_078365376.1

54. Sn-glycerol-3-phosphocholine transport via ABC system (periplasm) (G3PCabcpp)
   ATP [cytosol] + H2O [cytosol] + Sn-Glycero-3-phosphocholine [periplasm] -> ADP [cytosol] + Sn-Glycero-3-phosphocholine [cytosol] + H+ [cytosol] + Phosphate [cytosol]
   Genes: (WP_078364106.1 and WP_078364107.1 and WP_078364108.1 and WP_078364109.1) or (WP_078364106.1 and WP_078364107.1 and WP_078364108.1 and WP_078364336.1) or (WP_078364106.1 and WP_078364107.1 and WP_078364108.1 and WP_078364344.1)

55. Sn-glycerol-3-phosphoethanolamine transport via ABC system (periplasm) (G3PEabcpp)
   ATP [cytosol] + H2O [cytosol] + Sn-Glycero-3-phosphoethanolamine [periplasm] -> ADP [cytosol] + Sn-Glycero-3-phosphoethanolamine [cytosol] + H+ [cytosol] + Phosphate [cytosol]
   Genes: (WP_078364106.1 and WP_078364107.1 and WP_078364108.1 and WP_078364109.1) or (WP_078364106.1 and WP_078364107.1 and WP_078364108.1 and WP_078364336.1) or (WP_078364106.1 and WP_078364107.1 and WP_078364108.1 and WP_078364344.1)

56. Sn-glycerol-3-phosphoglycerol transport via ABC system (periplasm) (G3PGabcpp)
   ATP [cytosol] + H2O [cytosol] + Glycerophosphoglycerol [periplasm] -> ADP [cytosol] + Glycerophosphoglycerol [cytosol] + H+ [cytosol] + Phosphate [cytosol]
   Genes: (WP_078364106.1 and WP_078364107.1 and WP_078364108.1 and WP_078364109.1) or (WP_078364106.1 and WP_078364107.1 and WP_078364108.1 and WP_078364336.1) or (WP_078364106.1 and WP_078364107.1 and WP_078364108.1 and WP_078364344.1)

57. Sn-glycerol-3-phosphoethanolamine transport via ABC system (periplasm) (G3PIabcpp)
   ATP [cytosol] + H2O [cytosol] + Sn-Glycero-3-phospho-1-inositol [periplasm] -> ADP [cytosol] + Sn-Glycero-3-phospho-1-inositol [cytosol] + H+ [cytosol] + Phosphate [cytosol]
   Genes: (WP_078364106.1 and WP_078364107.1 and WP_078364108.1 and WP_078364109.1) or (WP_078364106.1 and WP_078364107.1 and WP_078364108.1 and WP_078364336.1) or (WP_078364106.1 and WP_078364107.1 and WP_078364108.1 and WP_078364344.1)

58. Sn-glycerol-3-phosphoserine transport via ABC system (periplasm) (G3PSabcpp)
   ATP [cytosol] + H2O [cytosol] + Glycerophosphoserine [periplasm] -> ADP [cytosol] + Glycerophosphoserine [cytosol] + H+ [cytosol] + Phosphate [cytosol]
   Genes: (WP_078364106.1 and WP_078364107.1 and WP_078364108.1 and WP_078364109.1) or (WP_078364106.1 and WP_078364107.1 and WP_078364108.1 and WP_078364336.1) or (WP_078364106.1 and WP_078364107.1 and WP_078364108.1 and WP_078364344.1)

59. D-galactose transport via ABC system (periplasm) (GALabcpp), EC 3.6.3.17
   ATP [cytosol] + H2O [cytosol] + D-Galactose [periplasm] -> ADP [cytosol] + D-Galactose [cytosol] + H+ [cytosol] + Phosphate [cytosol]
   Genes: WP_078365329.1 and WP_078365330.1 and WP_078365331.1 and WP_078365332.1

60. D-galacturonate transport via proton symport, reversible (periplasm) (GALURt2rpp)
   D-Galacturonate [periplasm] + H+ [periplasm] <-> D-Galacturonate [cytosol] + H+ [cytosol]
   Genes: WP_078364367.1

61. D-glucose transport via ABC system (periplasm) (GLCabcpp), EC 3.6.3.17
   ATP [cytosol] + H2O [cytosol] + D-Glucose [periplasm] -> ADP [cytosol] + D-Glucose [cytosol] + H+ [cytosol] + Phosphate [cytosol]
   Genes: WP_078364344.1 and WP_078364345.1 and WP_078364346.1 and WP_078364347.1

62. D-glucuronate transport via proton symport, reversible (periplasm) (GLCURt2rpp)
   D-Glucuronate [periplasm] + H+ [periplasm] <-> D-Glucuronate [cytosol] + H+ [cytosol]
   Genes: WP_078364367.1

63. L-glutamine transport via ABC system (periplasm) (GLNabcpp), EC 3.6.3.21
   ATP [cytosol] + H2O [cytosol] + L-Glutamine [periplasm] -> ADP [cytosol] + L-Glutamine [cytosol] + H+ [cytosol] + Phosphate [cytosol]
   Genes: (WP_078365198.1 and WP_078367065.1) or (WP_078363772.1 and WP_078364548.1 and WP_078366347.1) or (WP_078363798.1 and WP_078364548.1 and WP_078366347.1)

64. L-glutamate transport via ABC system (periplasm) (GLUabcpp), EC 3.6.3.21
   ATP [cytosol] + H2O [cytosol] + L-Glutamate [periplasm] -> ADP [cytosol] + L-Glutamate [cytosol] + H+ [cytosol] + Phosphate [cytosol]
   Genes: WP_078363824.1 and WP_078363825.1 and WP_078363826.1 and WP_078363827.1

65. L-glutamate transport via proton symport, reversible (periplasm) (GLUt2rpp)
   L-Glutamate [periplasm] + H+ [periplasm] <-> L-Glutamate [cytosol] + H+ [cytosol]
   Genes: WP_078363804.1

66. Glycine betaine transport via ABC system (periplasm) (GLYBabcpp)
   ATP [cytosol] + H2O [cytosol] + Glycine betaine [periplasm] -> ADP [cytosol] + Glycine betaine [cytosol] + H+ [cytosol] + Phosphate [cytosol]
   Genes: (WP_078364315.1 and WP_078364316.1) or (WP_078364313.1 and WP_078364314.1 and WP_078364315.1 and WP_078364316.1)

67. Sn-Glycerol 2-phosphate transport via ABC system (periplasm) (GLYC2Pabcpp)
   ATP [cytosol] + H2O [cytosol] + Glycerol 2-phosphate [periplasm] -> ADP [cytosol] + Glycerol 2-phosphate [cytosol] + H+ [cytosol] + Phosphate [cytosol]
   Genes: (WP_078364106.1 and WP_078364107.1 and WP_078364108.1 and WP_078364336.1) or (WP_078364106.1 and WP_078364107.1 and WP_078364108.1 and WP_078364344.1)

68. Sn-Glycerol 3-phosphate transport via ABC system (periplasm) (GLYC3Pabcpp), EC 3.6.3.20
   ATP [cytosol] + H2O [cytosol] + Glycerol 3-phosphate [periplasm] -> ADP [cytosol] + Glycerol 3-phosphate [cytosol] + H+ [cytosol] + Phosphate [cytosol]
   Genes: (WP_078364106.1 and WP_078364107.1 and WP_078364108.1 and WP_078364109.1) or (WP_078364106.1 and WP_078364107.1 and WP_078364108.1 and WP_078364336.1) or (WP_078364106.1 and WP_078364107.1 and WP_078364108.1 and WP_078364344.1)

69. Glycolate transport via proton symport, reversible (periplasm) (GLYCLTt2rpp)
   Glycolate [periplasm] + H+ [periplasm] <-> Glycolate [cytosol] + H+ [cytosol]

70. Glycolate transport via sodium symport (periplasm) (GLYCLTt4pp)
   Glycolate [periplasm] + Sodium [periplasm] -> Glycolate [cytosol] + Sodium [cytosol]
   Genes: WP_078364286.1

71. Glycerol transport via channel (periplasm) (GLYCtpp)
   Glycerol [cytosol] <-> Glycerol [periplasm]
   Genes: none (spontaneous)

72. H2O transport via diffusion (periplasm) (H2Otpp)
   H2O [periplasm] <-> H2O [cytosol]
   Genes: none (spontaneous)

73. Hydrogen transport diffusion (periplasm) (H2tpp)
   H2 [periplasm] <-> H2 [cytosol]
   Genes: none (spontaneous)

74. L-histidine transport via ABC system (periplasm) (HISabcpp), EC 3.6.3.21
   ATP [cytosol] + H2O [cytosol] + L-Histidine [periplasm] -> ADP [cytosol] + H+ [cytosol] + L-Histidine [cytosol] + Phosphate [cytosol]
   Genes: (WP_078365198.1 and WP_078367065.1) or (WP_078363824.1 and WP_078363825.1 and WP_078363826.1 and WP_078363827.1)

75. L-isoleucine transport via ABC system (periplasm) (ILEabcpp)
   ATP [cytosol] + H2O [cytosol] + L-Isoleucine [periplasm] -> ADP [cytosol] + H+ [cytosol] + L-Isoleucine [cytosol] + Phosphate [cytosol]
   Genes: (WP_078363824.1 and WP_078363825.1 and WP_078363826.1 and WP_078363827.1) or (WP_078363756.1 and WP_078363757.1 and WP_078363758.1 and WP_078363759.1 and WP_078363828.1) or (WP_078363758.1 and WP_078363759.1 and WP_078363828.1 and WP_078364476.1 and WP_078366748.1)

76. Inosine transport in via proton symport (periplasm) (INSt2pp)
   H+ [periplasm] + Inosine [periplasm] <-> H+ [cytosol] + Inosine [cytosol]

77. KDO(2)-lipid IV A transport via ABC system (periplasm) (K2L4Aabcpp)
   ATP [cytosol] + H2O [cytosol] + KDO(2)-lipid IV(A) [cytosol] -> ADP [cytosol] + H+ [cytosol] + Phosphate [cytosol] + KDO(2)-lipid IV(A) [periplasm]
   Genes: WP_078363875.1 or WP_078365832.1

78. L-leucine transport via ABC system (periplasm) (LEUabcpp)
   ATP [cytosol] + H2O [cytosol] + L-Leucine [periplasm] -> ADP [cytosol] + H+ [cytosol] + L-Leucine [cytosol] + Phosphate [cytosol]
   Genes: (WP_078363824.1 and WP_078363825.1 and WP_078363826.1 and WP_078363827.1) or (WP_078363756.1 and WP_078363757.1 and WP_078363758.1 and WP_078363759.1 and WP_078363828.1) or (WP_078363758.1 and WP_078363759.1 and WP_078363828.1 and WP_078364476.1 and WP_078366748.1)

79. Methanol reversible transport via diffusion (periplasm) (MEOHtrpp)
   Methanol [periplasm] <-> Methanol [cytosol]
   Genes: none (spontaneous)

80. L-methionine transport via ABC system (periplasm) (METabcpp)
   ATP [cytosol] + H2O [cytosol] + L-Methionine [periplasm] -> ADP [cytosol] + H+ [cytosol] + L-Methionine [cytosol] + Phosphate [cytosol]
   Genes: (WP_078365000.1 and WP_078365001.1) or (WP_078365000.1 and WP_078365001.1 and WP_078365002.1) or (WP_078363824.1 and WP_078363825.1 and WP_078363826.1 and WP_078363827.1)

81. Methanesulfonate transport via ABC system (periplasm) (MSO3abcpp)
   ATP [cytosol] + H2O [cytosol] + Methanesulfonate [periplasm] -> ADP [cytosol] + H+ [cytosol] + Methanesulfonate [cytosol] + Phosphate [cytosol]
   Genes: (WP_078363798.1 and WP_078364685.1 and WP_078366416.1) or (WP_078363798.1 and WP_078365206.1 and WP_078366416.1)

82. Nickel transport out via antiport (periplasm) (NI2t4pp)
   Nickel [cytosol] + H+ [periplasm] + Potassium [periplasm] -> H+ [cytosol] + Potassium [cytosol] + Nickel [periplasm]
   Genes: WP_078363160.1 and WP_078363161.1 and WP_078363162.1 and WP_078364630.1

83. Ornithine transport via ABC system (periplasm) (ORNabcpp), EC 3.6.3.21
   ATP [cytosol] + H2O [cytosol] + Ornithine [periplasm] -> ADP [cytosol] + H+ [cytosol] + Ornithine [cytosol] + Phosphate [cytosol]
   Genes: WP_078363807.1 and WP_078363808.1 and WP_078363809.1 and WP_078363811.1